Organism: Cenchrus purpureus
Source: MapMan bin assignment (PLAZA 5.0)

Genes assigned to this bin (1):
- GWHGAORA049906

MapMan bin: RNA processing > organelle machinery > RNA modification > C-to-U RNA editing > PPR-type RNA editing factor activities > RNA editing factor (GRS1/EMP9)
Identifier: 16.11.3.3.4.37
Parent bin: RNA processing > organelle machinery > RNA modification > C-to-U RNA editing > PPR-type RNA editing factor activities
